One subsystem of PanModel (Yeast-Species-GEMs, pan), a genome-scale metabolic model of Saccharomyces cerevisiae S288C: 21 reactions and 28 genes.

1. gamma-glutamylcysteine synthetase, EC 6.3.2.2
   ATP + L-cysteine + L-glutamate → ADP + H+ + L-gamma-glutamyl-L-cysteine + phosphate  (cytoplasm)
   Genes: GSH1 [YJL101C]
   KEGG R00894; MetaNetX MNXR100074

2. glutathione synthetase, EC 6.3.2.3
   ATP + L-gamma-glutamyl-L-cysteine + L-glycine → ADP + glutathione + H+ + phosphate  (cytoplasm)
   Genes: GSH2 [YOL049W]
   KEGG R00497; MetaNetX MNXR100450

3. g-glutamyltransferase, EC 2.3.2.2, 3.4.19.13
   glutathione + L-alanine → L-cysteinylglycine + L-gamma-glutamyl-L-alanine  (cytoplasm)
   Genes: ECM38 [YLR299W]
   MetaNetX MNXR100451

4. glutathione peridoxase, EC 1.11.1.15, 1.11.1.9
   2 glutathione + hydrogen peroxide ⇌ glutathione disulfide + 2 H2O  (cytoplasm)
   Genes: URE2 [YNL229C] or HYR1 [YIR037W] or GRX2 [YDR513W] or GPX1 [YKL026C]
   KEGG R00274; MetaNetX MNXR100446

5. glutathione oxidoreductase, EC 1.8.1.7
   glutathione disulfide + H+ + NADPH → 2 glutathione + NADP(+)  (cytoplasm)
   Genes: (GRX2 [YDR513W] and GLR1 [YPL091W]) or (GRX3 [YDR098C] and GLR1 [YPL091W])
   KEGG R00115; MetaNetX MNXR100098

6. glucose 6-phosphate dehydrogenase, EC 1.1.1.49
   D-glucose 6-phosphate + NADP(+) → 6-O-phosphono-D-glucono-1,5-lactone + H+ + NADPH  (cytoplasm)
   Genes: ZWF1 [YNL241C]
   KEGG R00835; MetaNetX MNXR99907

7. isocitrate dehydrogenase (NADP), EC 1.1.1.42
   isocitrate + NADP(+) → 2-oxoglutarate + CO2 + NADPH  (cytoplasm)
   Genes: IDP1 [YDL066W]
   MetaNetX MNXR100781

8. phosphogluconate dehydrogenase, EC 1.1.1.44
   6-phospho-D-gluconate + NADP(+) → CO2 + D-ribulose 5-phosphate + NADPH  (cytoplasm)
   Genes: GND2 [YGR256W] or Metschnikowia_cerradonensis@Seq_557 or Metschnikowia_mauinuiana@Seq_1166 or Metschnikowia_santaceciliae@Seq_821 or Saitoella_complicata@Seq_1191 or yHMPu5000034631_Martiniozyma_abiesophila@Seq_8212 or yHMPu5000035274_Wickerhamomyces_alni@Seq_4229 or yHMPu5000035684_Kloeckera_hatyaiensis@Seq_2575
   KEGG R01528; MetaNetX MNXR100389

9. glutathione oxidoreductase, EC 1.8.1.7
   glutathione disulfide + H+ + NADPH → 2 glutathione + NADP(+)  (mitochondrion)
   Genes: GRX5 [YPL059W] and GLR1 [YPL091W]
   KEGG R00115; MetaNetX MNXR100098

10. isocitrate dehydrogenase, EC 1.1.1.42
   isocitrate + NADP(+) → 2-oxoglutarate + CO2 + NADPH  (mitochondrion)
   Genes: IDP1 [YDL066W]
   KEGG R00267; MetaNetX MNXR100781

11. isocitrate dehydrogenase (NADP+), peroxisomal, EC 1.1.1.42
   isocitrate + NADP(+) → 2-oxoglutarate + CO2 + NADPH  (peroxisome)
   Genes: IDP1 [YDL066W]
   KEGG R00267; MetaNetX MNXR100781

12. ornithine decarboxylase, EC 4.1.1.17
   H+ + ornithine → CO2 + putrescine  (cytoplasm)
   Genes: SPE1 [YKL184W]
   MetaNetX MNXR102209

13. spermidine synthase, EC 2.5.1.16
   putrescine + S-adenosylmethioninamine → 5'-S-methyl-5'-thioadenosine + H+ + spermidine  (cytoplasm)
   Genes: SPE3 [YPR069C]
   KEGG R01920; MetaNetX MNXR95860

14. spermine synthase, EC 2.5.1.22
   S-adenosylmethioninamine + spermidine → 5'-S-methyl-5'-thioadenosine + H+ + spermine  (cytoplasm)
   Genes: SPE4 [YLR146C]
   KEGG R02869; MetaNetX MNXR96042

15. ribonucleotide reductase, EC 1.17.4.1
   ADP + TRX1 → dADP + H2O + TRX1 disulphide  (cytoplasm)
   Genes: RNR1 [YER070W] or RNR4 [YGR180C] or RNR2 [YJL026W]
   KEGG R02017; MetaNetX MNXR104060

16. ribonucleotide reductase, EC 1.17.4.1
   ADP + TRX1 → dADP + H2O + TRX1 disulphide  (nucleus)
   Genes: RNR1 [YER070W] or RNR4 [YGR180C] or RNR2 [YJL026W]
   KEGG R02017; MetaNetX MNXR104060

17. ribonucleotide reductase, EC 1.17.4.1
   CDP + TRX1 → dCDP + H2O + TRX1 disulphide  (cytoplasm)
   Genes: RNR1 [YER070W] or RNR4 [YGR180C] or RNR2 [YJL026W]
   KEGG R02024; MetaNetX MNXR104064

18. ribonucleotide reductase, EC 1.17.4.1
   CDP + TRX1 → dCDP + H2O + TRX1 disulphide  (nucleus)
   Genes: RNR1 [YER070W] or RNR4 [YGR180C] or RNR2 [YJL026W]
   KEGG R02024; MetaNetX MNXR104064

19. ribonucleotide reductase, EC 1.17.4.1
   GDP + TRX1 → dGDP + H2O + TRX1 disulphide  (cytoplasm)
   Genes: RNR1 [YER070W] or RNR4 [YGR180C] or RNR2 [YJL026W]
   KEGG R02019; MetaNetX MNXR104062

20. ribonucleotide reductase, EC 1.17.4.1
   GDP + TRX1 → dGDP + H2O + TRX1 disulphide  (nucleus)
   Genes: RNR1 [YER070W] or RNR4 [YGR180C] or RNR2 [YJL026W]
   KEGG R02019; MetaNetX MNXR104062

21. thioredoxin reductase (NADPH), EC 1.8.1.7, 1.8.1.9
   H+ + NADPH + TRX1 disulphide → NADP(+) + TRX1  (mitochondrion)
   Genes: (TRX3 [YCR083W] and TRR2 [YHR106W]) or (TRX3 [YCR083W] and GLR1 [YPL091W])
   KEGG R02016; MetaNetX MNXR104766

Genes: ECM38, GSH1, ZWF1, GRX2, GLR1, GRX3, GRX5, URE2, HYR1, GPX1, GSH2, IDP1, SPE1, GND2, Metschnikowia_cerradonensis@Seq_557, Metschnikowia_mauinuiana@Seq_1166, Metschnikowia_santaceciliae@Seq_821, Saitoella_complicata@Seq_1191, yHMPu5000034631_Martiniozyma_abiesophila@Seq_8212, yHMPu5000035274_Wickerhamomyces_alni@Seq_4229, yHMPu5000035684_Kloeckera_hatyaiensis@Seq_2575, RNR1, RNR4, RNR2, SPE3, SPE4, TRX3, TRR2

Subsystem: Glutathione metabolism